Organism: Escherichia coli (strain SE11)
Category: Metabolite Pathway / Metabolic
Propagated by homology from SMP0000984

## Summary
Threhalose biosynthesis begins with an Alpha-D-glucose-1-phosphate interacting with an ATP through a glucose-1-phosphate adenylyltransferase resulting in the release of a pyrophosphate and an ADP-glucose. The latter compound interacts in a reversible reaction with an amylose through a glycogen synthase resulting in the release of an ADP and an amylose. Amylose then interacts in a reversible reaction with 1,4-α-glucan branching enzyme resulting in a glycogen Glycogen can also be produced by a reversible reaction with Amylose through a maltodextrin phosphorylase, releasing a phosphate and a glycogen. Glycogen is then transformed into trehalose through a glycogen debranching enzyme. Alpha Alpha Trehalose can be degraded by reacting with with a water molecule through a cytoplasmic trehalase resulting in the release of a Beta-D-glucose and an Alpha-D-glucose.phosphorylated resulting in a Beta-D-glucose 6-phosphate. This compound is phosphorylated and can then join glycolysis Alpha Alpha Trehalose can be degraded in the periplasmic space by reacting with with a water molecule through a periplasmic trehalase resulting in the release of a Beta-D-glucose and an Alpha-D-glucose. The beta-D-glucose can be transported into the cytosol through a PTS permease where it is phosphorylated resulting in a Beta-D-glucose 6-phosphate. This compound can then join glycolysis

## Reactions among these elements
1. α-D-Glucose <=> β-D-Glucose

## Genes in the diagram
ECSE_0740, bepA, glgB, treA, ECSE_0275, glgX, treF, ECSE_0799, ECSE_4072

## Compounds and other labels in the diagram
Adenosine diphosphate; Adenosine triphosphate; ADP-glucose; Amylose; Glycogen; Hydrogen Ion; Phosphate; Pyrophosphate; Water; α,α-trehalose; α-D-Glucose; α-D-glucose-1-phosphate; β-D-Glucose; β-D-Glucose 6-phosphate

Pathway: Secondary Metabolites: Trehalose Biosynthesis and Metabolism (SMP0645089)